L-histidine degradation into L-glutamate in Caldisericum exile AZM16c01

Class: Amino-acid degradation. Proteins placed by automatic annotation (unreviewed entries).

Sub-pathway: N-formimidoyl-L-glutamate from L-histidine
Step 1 of 3: histidine ammonia-lyase (EC 4.3.1.3). Genes: hutH (CSE_03840, A0A7U6JFR7)
  L-histidine = trans-urocanate + NH4(+) [RHEA:21232]
Step 2 of 3: urocanate hydratase (EC 4.2.1.49). Genes: hutU (CSE_07580, A0A7U6JFV8)
  4-imidazolone-5-propanoate = trans-urocanate + H2O [RHEA:13101]
Step 3 of 3: imidazolonepropionase (EC 3.5.2.7). Genes: hutI (CSE_13380, A0A7U6GFK8)
  4-imidazolone-5-propanoate + H2O = N-formimidoyl-L-glutamate [RHEA:23660]

Not placed at a step:
Other members. Genes: CSE_13370 (A0A7U6GFI5)
